Glycosylphosphatidylinositol (GPI)-anchor biosynthesis in Brettanomyces bruxellensis
Subsystem of Dekkera_bruxellensis (Yeast-Species-GEMs, models), a genome-scale metabolic model of Brettanomyces bruxellensis. It holds 5 reactions and 6 genes.

1. GPI-anchor assembly, step 2 (r_0518), EC 3.5.1.89
   6-(N-acetyl-alpha-D-glucosaminyl)-1-phosphatidyl-1D-myo-inositol + H2O <-> 6-(alpha-D-glucosaminyl)-1-phosphatidyl-1D-myo-inositol + acetate + H+  (endoplasmic reticulum)
   Genes: A0A3F2XYZ6_DEKBR

2. acylation of GPI inositol at 2 position, GPI-anchor assembly, step 3 (r_0137), EC 2.3.-.-
   6-(alpha-D-glucosaminyl)-1-phosphatidyl-1D-myo-inositol + palmitoyl-CoA <-> 6-(alpha-D-glucosaminyl)-O-acyl-1-phosphatidyl-1D-myo-inositol + coenzyme A  (endoplasmic reticulum)
   Genes: A0A3F2Y482_DEKBR

3. GPI-anchor assembly, step 6 (r_0520), EC 2.-.-.-
   6-O-[alpha-D-mannosyl-(1->4)-alpha-D-glucosaminyl]-O-acyl-1-phosphatidyl-1D-myo-inositol + phosphatidylethanolamine backbone <-> 6-O-{2-O-[(2-aminoethyl)phosphoryl]-alpha-D-mannosyl-(1->4)-alpha-D-glucosaminyl}-O-acyl-1-phosphatidyl-1D-myo-inositol  (endoplasmic reticulum)
   Genes: A0A3F2Y748_DEKBR

4. GPI-anchor assembly, step 8 (r_0522), EC 2.4.1.-
   6-O-{alpha-D-mannosyl-(1->6)-2-O-[(2-aminoethyl)phosphoryl]-alpha-D-mannosyl-(1->4)-alpha-D-glucosaminyl}-O-acyl-1-phosphatidyl-1D-myo-inositol + dolichyl D-mannosyl phosphate <-> 6-O-{alpha-D-mannosyl-(1->2)-alpha-D-mannosyl-(1->6)-2-O-[(2-aminoethyl)phosphoryl]-alpha-D-mannosyl-(1->4)-alpha-D-glucosaminyl}-O-acyl-1-phosphatidyl-1D-myo-inositol  (endoplasmic reticulum)
   Genes: A0A3F2Y6L2_DEKBR

5. GPI-anchor assembly, step 9 (r_0523), EC 2.-.-.-
   6-O-{alpha-D-mannosyl-(1->2)-alpha-D-mannosyl-(1->6)-2-O-[(2-aminoethyl)phosphoryl]-alpha-D-mannosyl-(1->4)-alpha-D-glucosaminyl}-O-acyl-1-phosphatidyl-1D-myo-inositol + phosphatidylethanolamine backbone <-> 6-[6-(2-aminoethylphosphoryl)-alpha-mannosyl-(1->6)-2-(2-aminoethylphosphoryl)-alpha-mannosyl-(1->6)-alpha-2-(2-aminoethylphosphoryl)mannosyl-(1->4)-alpha-glucosaminyl]-O-acyl-1-phosphatidyl-1D-myo-inositol + diglyceride backbone  (endoplasmic reticulum)
   Genes: Dekkera_bruxellensis@Seq_3054 or Dekkera_bruxellensis@Seq_3427

Genes: A0A3F2Y482_DEKBR, A0A3F2XYZ6_DEKBR, A0A3F2Y748_DEKBR, A0A3F2Y6L2_DEKBR, Dekkera_bruxellensis@Seq_3054, Dekkera_bruxellensis@Seq_3427